L-proline biosynthesis in Pseudoalteromonas byunsanensis

Class: Amino-acid biosynthesis. Proteins placed by automatic annotation (unreviewed entries).

Sub-pathway: L-glutamate 5-semialdehyde from L-glutamate
Step 1 of 2: glutamate 5-kinase (EC 2.7.2.11). Genes: proB (BIW53_18030, A0A1S1N4J7), proB (BIW53_01160, A0A1S1N8K7)
  L-glutamate + ATP = L-glutamyl 5-phosphate + ADP [RHEA:14877]
Step 2 of 2: glutamate-5-semialdehyde dehydrogenase (EC 1.2.1.41). Genes: proA (BIW53_01155, A0A1S1NFT4)
  L-glutamate 5-semialdehyde + phosphate + NADP(+) = L-glutamyl 5-phosphate + NADPH + H(+) [RHEA:19541]

Sub-pathway: L-proline from L-glutamate 5-semialdehyde
Step 1 of 1: pyrroline-5-carboxylate reductase (EC 1.5.1.2). Genes: proC (BIW53_11000, A0A1S1N6Z9)
  L-proline + NAD(+) = (S)-1-pyrroline-5-carboxylate + NADH + 2 H(+) [RHEA:14105]
  L-proline + NADP(+) = (S)-1-pyrroline-5-carboxylate + NADPH + 2 H(+) [RHEA:14109]
